Organism: Sphingobacterium allocomposti. Proteins placed by automatic annotation (unreviewed entries).

Member: 6-carboxytetrahydropterin synthase (EC 4.1.2.50). Genes: BC792_12411 (A0A5S5D2P8), BC792_10854 (A0A5S5DJ14)
  7,8-dihydroneopterin 3'-triphosphate + H2O = 6-carboxy-5,6,7,8-tetrahydropterin + triphosphate + acetaldehyde + 2 H(+) [RHEA:27966]
Member: 7-carboxy-7-deazaguanine synthase (EC 4.3.99.3). Genes: queE (BC792_102158, A0A5S5DRT3)
  6-carboxy-5,6,7,8-tetrahydropterin + H(+) = 7-carboxy-7-carbaguanine + NH4(+) [RHEA:27974]

Pathway: 7-cyano-7-deazaguanine biosynthesis (purine metabolism) in Sphingobacterium allocomposti.
